Cell wall organisation > hemicellulose > xyloglucan > biosynthesis > galactosyltransferase (XLT2)
Panicum hallii, MapMan bin assignment (PLAZA 5.0)

Identifier: 21.2.1.1.6
Parent bin: Cell wall organisation > hemicellulose > xyloglucan > biosynthesis

Genes assigned to this bin (2):
- Pahal.7G261400
- Pahal.7G261600
